Organism: Heterobasidion irregulare TC 32-1. Proteins placed by automatic annotation (unreviewed entries).

Other members. Genes: beta-e1 (HETIRDRAFT_62665, W4KFB3)

Pathway: N-glycan degradation (glycan metabolism) in Heterobasidion irregulare TC 32-1.
